Salicylate biosynthesis

Organism: Vitis vinifera
Source: Plant Reactome R-VVN-1119261; GO: salicylic acid biosynthetic process (GO:0009697)

Inferred computationally, by protein orthology, from the curated rice pathway; names of forms and residue numbers follow that pathway's proteins.

Parent pathway: Secondary metabolism

Steps (the source gives no order):

Step 1: isochorismate synthase, plastid stroma
Reaction: CRSM -> isochorismate
Location: plastid stroma
Enzyme or catalyst: Vitvi17g00551, isochorismate synthase activity (EC 5.4.4.2)
Where:
  CRSM = chorismic acid
  isochorismate = isochorismic acid

Step 2: Phenylalanine ammonia-lyase
Reaction: L-Phe -> NH3 + trans-cinnamate
Location: cytosol
Enzyme or catalyst: Homologues of phenylalanine ammonia-lyase (LOC_OS04G43760.1), phenylalanine ammonia-lyase activity (EC 4.3.1.24)
Where:
  L-Phe = L-phenylalanine zwitterion
  trans-cinnamate = trans-cinnamic acid
  Homologues of phenylalanine ammonia-lyase (LOC_OS04G43760.1) = any of Vitvi13g00622, Vitvi00g04609, Vitvi06g04091
Follows, from another pathway: aromatic amino acid transferase (in Phenylalanine biosynthesis I)
Leads on, in another pathway, to: Trans-cinnamate 4-monooxygenase (in Phenylpropanoid biosynthesis, initial reactions)

Genes (4): Vitvi00g04609, Vitvi06g04091, Vitvi13g00622, Vitvi17g00551